Organism: Pseudomonas tructae. Proteins placed by automatic annotation (unreviewed entries).

Sub-pathway: UDP-alpha-D-glucuronate from UDP-alpha-D-glucose
Step 1 of 1: UDP-glucose 6-dehydrogenase (EC 1.1.1.22). Genes: EXN22_14960 (A0A411MJF2)
  UDP-alpha-D-glucose + 2 NAD(+) + H2O = UDP-alpha-D-glucuronate + 2 NADH + 3 H(+) [RHEA:23596]

Pathway: UDP-alpha-D-glucuronate biosynthesis (nucleotide-sugar biosynthesis) in Pseudomonas tructae.
